A KEGG organism pathway
Organism: Stegodyphus dumicola (Eukaryotes > Animals > other Arthropods > Chelicerates)
Projected from a reference pathway through KEGG orthologs, so not all of it need apply to this organism.

Interactions and regulation (reference wiring, genes placed by orthology)
- 118196559 [TGFBR1]/118186832 [TGFBR1] activates Smox.
- ADP activates LOC118180975/LOC118197733.
- LOC118180975/LOC118197733 activates SNF4Agamma group (SNF4Agamma, 118184780 [PRKAA], 118193635 [PRKAB], 118182536 [PRKAB], 118205143 [PRKAG]) and 118184421 [FOXO3] by phosphorylation.
- SNF4Agamma group activates 118184421 [FOXO3] by phosphorylation.
- AMP activates LOC118180975/LOC118197733.
- Med activates Smox.
- bsk/LOC118190988 activates 118184421 [FOXO3] by phosphorylation.
- 118187737 [NLK]/118199368 [NLK] inhibits 118184421 [FOXO3] by phosphorylation.
- LOC118196017 group (LOC118196017, LOC118196019, LOC118185031, LOC118197391) activates 118191077 [INSR].
- 118191077 [INSR] activates 118200332 [IRS2]/118181644 [IRS2].
- 118200332 [IRS2]/118181644 [IRS2] activates Pi3K92E group (Pi3K92E, LOC118199208, LOC118202418, LOC118197114).
- Pi3K92E group activates Phosphatidylinositol-3,4,5-trisphosphate.
- Phosphatidylinositol-3,4,5-trisphosphate activates Pdk1.
- Pdk1 activates IKKbeta, Akt and LOC118188373 by phosphorylation.
- LOC118188373 inhibits 118184421 [FOXO3] by phosphorylation.
- Akt activates IKKbeta by phosphorylation.
- Akt inhibits 118184421 [FOXO3] by phosphorylation.
- IKKbeta inhibits 118184421 [FOXO3] by phosphorylation.
- 118193351 [HOMER] indirectly activates Pi3K92E group.
- 118183329 [CSNK1E] activates 118184421 [FOXO3] by phosphorylation.
- p38b activates 118184421 [FOXO3] by phosphorylation.
- LOC118199679 inhibits 118184421 [FOXO3] by phosphorylation.
- 118194769 [PRMT1]/118199939 [PRMT1] activates 118184421 [FOXO3] by methylation.
- 118205597 [USP7] inhibits 118184421 [FOXO3].
- 118184421 [FOXO3] induces expression of CycB/CycB3, 118185792 [CCND2], 118183940 [PLK1] group (118183940 [PLK1], 118199633 [PLK1], 118186915 [PLK2], 118200802 [PLK4]), BNIP3, 118179949 [ATG12], Atg8a, Cat, Sod2/118180508 [SOD2], 118180381 [pckA], G6P and 118195624 [FBXO25_32].
- Egfr/LOC118193031 activates LOC118187470/LOC118199676.
- LOC118187470/LOC118199676 activates Sos.
- Sos activates Ras85D.
- Ras85D activates Raf.
- Raf activates 118199164 [MAP2K1] by phosphorylation.
- 118199164 [MAP2K1] activates rl by phosphorylation.
- rl inhibits 118184421 [FOXO3] by phosphorylation.

Genes
- 118196559: TGF-beta receptor type-1-like [K04674; EC 2.7.11.30]
- 118186832: TGF-beta receptor type-1-like [K04674; EC 2.7.11.30]
- Med (118189808): mothers against decapentaplegic homolog 4-like isoform X1 [K04501]
- Smox (118197831): mothers against decapentaplegic homolog 3-like isoform X1 [K23605]
- LOC118180975 (118180975): serine/threonine-protein kinase STK11-like isoform X1 [K07298; EC 2.7.11.1]
- LOC118197733 (118197733): LOW QUALITY PROTEIN: serine/threonine-protein kinase STK11-like [K07298; EC 2.7.11.1]
- 118184780: LOW QUALITY PROTEIN: 5'-AMP-activated protein kinase catalytic subunit alpha-2-like [K07198; EC 2.7.11.31]
- 118193635: 5'-AMP-activated protein kinase subunit beta-2-like [K07199]
- 118182536: 5'-AMP-activated protein kinase subunit beta-1-like [K07199]
- SNF4Agamma (118201144): 5'-AMP-activated protein kinase subunit gamma-1-like [K07200]
- 118205143: 5'-AMP-activated protein kinase subunit gamma-1-like isoform X1 [K07200]
- 118187737: serine/threonine-protein kinase NLK-like [K04468; EC 2.7.11.24]
- 118199368: serine/threonine-protein kinase NLK-like [K04468; EC 2.7.11.24]
- Skp2 (118203666): S-phase kinase-associated protein 2-like [K03875]
- LOC118190739 (118190739): E3 ubiquitin-protein ligase Mdm2-like [K06643; EC 2.3.2.27]
- nej (118184448): CREB-binding protein-like [K04498; EC 2.3.1.48]
- 118205597: LOW QUALITY PROTEIN: ubiquitin carboxyl-terminal hydrolase 7-like [K11838; EC 3.4.19.12]
- LOC118190988 (118190988): stress-activated protein kinase JNK-like isoform X1 [K04440; EC 2.7.11.24]
- bsk (118187456): stress-activated protein kinase JNK-like isoform X1 [K04440; EC 2.7.11.24]
- LOC118196017 (118196017): insulin-like [K04526]
- LOC118196019 (118196019): LIRP-like [K04526]
- LOC118185031 (118185031): uncharacterized protein LOC118185031 isoform X1 [K04526]
- LOC118197391 (118197391): LIRP-like [K04526]
- 118191077: insulin-like growth factor 1 receptor [K04527; EC 2.7.10.1]
- 118200332: insulin receptor substrate 1-B-like [K07187]
- 118181644: insulin receptor substrate 1-like isoform X1 [K07187]
- Pi3K92E (118200872): phosphatidylinositol 4,5-bisphosphate 3-kinase catalytic subunit delta isoform-like [K00922; EC 2.7.1.153]
- LOC118199208 (118199208): phosphatidylinositol 4,5-bisphosphate 3-kinase catalytic subunit alpha isoform-like isoform X1 [K00922; EC 2.7.1.153]
- LOC118202418 (118202418): phosphatidylinositol 3-kinase regulatory subunit alpha-like isoform X1 [K02649]
- LOC118197114 (118197114): phosphatidylinositol 3-kinase regulatory subunit alpha-like isoform X1 [K02649]
- Pdk1 (118201474): 3-phosphoinositide-dependent protein kinase 1-like [K06276; EC 2.7.11.1]
- IKKbeta (118199832): inhibitor of nuclear factor kappa-B kinase subunit alpha-like [K04467; EC 2.7.11.10]
- Akt (118185553): RAC serine/threonine-protein kinase-like [K04456; EC 2.7.11.1]
- LOC118188373 (118188373): serine/threonine-protein kinase Sgk2-like isoform X1 [K13304; EC 2.7.11.1]
- 118184421: forkhead box protein O-like [K09408]
- 118193351: homer protein homolog 2-like [K15010]
- 118183329: casein kinase I-like [K08960; EC 2.7.11.1]
- Egfr (118188541): LOW QUALITY PROTEIN: epidermal growth factor receptor-like [K04361; EC 2.7.10.1]
- LOC118193031 (118193031): epidermal growth factor receptor-like isoform X1 [K04361; EC 2.7.10.1]
- LOC118187470 (118187470): growth factor receptor-bound protein 2 [K04364]
- LOC118199676 (118199676): growth factor receptor-bound protein 2-like [K04364]
- Sos (118188349): son of sevenless homolog 2-like isoform X1 [K03099]
- Ras85D (118204803): ras-like protein [K07827]
- Raf (118184718): serine/threonine-protein kinase A-Raf-like [K04365; EC 2.7.11.1]
- 118199164: dual specificity mitogen-activated protein kinase kinase 1-like [K04368; EC 2.7.12.2]
- rl (118198159): mitogen-activated protein kinase 1-like isoform X1 [K04371; EC 2.7.11.24]
- p38b (118186295): LOW QUALITY PROTEIN: mitogen-activated protein kinase 14-like [K04441; EC 2.7.11.24]
- LOC118199679 (118199679): cyclin-dependent kinase 2-like [K02206; EC 2.7.11.22]
- 118194769: protein arginine N-methyltransferase 1-like isoform X1 [K11434; EC 2.1.1.319]
- 118199939: protein arginine N-methyltransferase 8-like [K11434; EC 2.1.1.319]
- 118192635: forkhead box protein G1-like [K09385]
- CycB (118179455): G2/mitotic-specific cyclin-B-like [K05868]
- CycB3 (118181113): G2/mitotic-specific cyclin-B3-like [K21771]
- 118185792: G1/S-specific cyclin-D2-like [K10151]
- 118183940: serine/threonine-protein kinase PLK1-like [K06631; EC 2.7.11.21]
- 118199633: serine/threonine-protein kinase PLK1-like [K06631; EC 2.7.11.21]
- 118186915: serine/threonine-protein kinase PLK2-like [K08861; EC 2.7.11.21]
- 118200802: serine/threonine-protein kinase PLK4-like isoform X1 [K08863; EC 2.7.11.21]
- BNIP3 (118186643): BCL2/adenovirus E1B 19 kDa protein-interacting protein 3-like isoform X1 [K15464]
- 118179949: ubiquitin-like protein ATG12 [K08336]
- Atg8a (118193917): gamma-aminobutyric acid receptor-associated protein [K08341]
- Cat (118192549): catalase-like isoform X1 [K03781; EC 1.11.1.6]
- 118180508: superoxide dismutase [Mn]-like [K04564; EC 1.15.1.1]
- Sod2 (118197908): superoxide dismutase [Mn], mitochondrial-like [K04564; EC 1.15.1.1]
- 118180381: phosphoenolpyruvate carboxykinase [GTP], mitochondrial-like [K01596; EC 4.1.1.32]
- G6P (118183201): glucose-6-phosphatase-like [K01084; EC 3.1.3.9]
- 118195624: F-box only protein 25-like [K10305]

The pathway described above: FoxO signaling pathway - Stegodyphus dumicola
KEGG pathway sdm04068
Class: Environmental Information Processing > Signal transduction

The forkhead box O (FOXO) family of transcription factors regulates the expression of genes in cellular physiological events including apoptosis, cell-cycle control, glucose metabolism, oxidative stress resistance, and longevity. A central regulatory mechanism of FOXO proteins is phosphorylation by the serine-threonine kinase Akt/protein kinase B (Akt/PKB), downstream of phosphatidylinositol 3-kinase (PI3K), in response to insulin or several growth factors. Phosphorylation at three conserved residues results in the export of FOXO proteins from the nucleus to the cytoplasm, thereby decreasing expression of FOXO target genes. In contrast, the stress-activated c-Jun N-terminal kinase (JNK) and the energy sensing AMP-activated protein kinase (AMPK), upon oxidative and nutrient stress stimuli phosphorylate and activate FoxOs. Aside from PKB, JNK and AMPK, FOXOs are regulated by multiple players through several post-translational modifications, including phosphorylation, but also acetylation, methylation and ubiquitylation.
